Nucleotide excision repair - Arthrobacter oryzae
KEGG pathway aod03420
Organism: Arthrobacter oryzae (Prokaryotes > Bacteria > Actinomycetota > Arthrobacter)
The steps and any description are KEGG's general ones. This genome's genes are matched to them by orthology.
Class: Genetic Information Processing > Replication and repair

Genes
mfd (Q8Z05_14065): transcription-repair coupling factor [K03723; EC 5.6.2.4]
Q8Z05_12565: excinuclease ABC subunit UvrA [K03701]
uvrA (Q8Z05_18355): excinuclease ABC subunit UvrA [K03701]
uvrB (Q8Z05_18300): excinuclease ABC subunit UvrB [K03702]
uvrC (Q8Z05_18370): excinuclease ABC subunit UvrC [K03703]
Q8Z05_00635: ATP-dependent DNA helicase UvrD2 [K03657; EC 5.6.2.4]
Q8Z05_00650: ATP-dependent DNA helicase [K03657; EC 5.6.2.4]
pcrA (Q8Z05_12040): DNA helicase PcrA [K03657; EC 5.6.2.4]
polA (Q8Z05_18265): DNA polymerase I [K02335; EC 2.7.7.7]
ligA (Q8Z05_14330): NAD-dependent DNA ligase LigA [K01972; EC 6.5.1.2]
Q8Z05_11905: DEAD/DEAH box helicase [K10843; EC 5.6.2.4]
